Organism: Chlamydia felis Fe/C-56. Proteins placed by automatic annotation (unreviewed entries).

Sub-pathway: 7,8-diaminononanoate from 8-amino-7-oxononanoate (SAM route)
Step 1 of 1: adenosylmethionine--8-amino-7-oxononanoate transaminase (EC 2.6.1.62). Genes: bioA (CF0295, Q255H1)
  (8S)-8-amino-7-oxononanoate + S-adenosyl-L-methionine = S-adenosyl-4-methylsulfanyl-2-oxobutanoate + (7R,8S)-7,8-diammoniononanoate [RHEA:16861]

Pathway: biotin biosynthesis (cofactor biosynthesis) in Chlamydia felis Fe/C-56.
